A KEGG organism pathway
Organism: Enterobacter bugandensis (Prokaryotes > Bacteria > Enterobacteria > Enterobacter)
Genes are placed on KEGG's reference pathway by orthology. The organism may not use every step.

[Reactions]
L-Aspartate => 4-Phospho-L-aspartate. ATP + L-Aspartate <=> ADP + 4-Phospho-L-aspartate (R00480, EC 2.7.2.4). Catalysed by aspartate kinase: lysC (FAI37_05355); bifunctional aspartokinase / homoserine dehydrogenase 1: thrA (FAI37_03315); bifunctional aspartokinase / homoserine dehydrogenase 2: FAI37_07350.
Sulfate => Adenylyl sulfate. ATP + Sulfate <=> Diphosphate + Adenylyl sulfate (R00529, EC 2.7.7.4). Catalysed by sulfate adenylyltransferase subunit 1: cysN (FAI37_11345); sulfate adenylyltransferase subunit 2: cysD (FAI37_11340).
Pyruvate + L-Aspartate 4-semialdehyde => (2S,4S)-4-Hydroxy-2,3,4,5-tetrahydrodipicolinate. L-Aspartate 4-semialdehyde + Pyruvate <=> (2S,4S)-4-Hydroxy-2,3,4,5-tetrahydrodipicolinate + H2O (R10147, EC 4.3.3.7). Catalysed by 4-hydroxy-tetrahydrodipicolinate synthase: dapA (FAI37_12850), FAI37_18845.
(2S,4S)-4-Hydroxy-2,3,4,5-tetrahydrodipicolinate => 2,3,4,5-Tetrahydrodipicolinate. 2,3,4,5-Tetrahydrodipicolinate + NAD+ + H2O <=> (2S,4S)-4-Hydroxy-2,3,4,5-tetrahydrodipicolinate + NADH + H+ (R04198, EC 1.17.1.8). Catalysed by 4-hydroxy-tetrahydrodipicolinate reductase: dapB (FAI37_03210).
(2S,4S)-4-Hydroxy-2,3,4,5-tetrahydrodipicolinate => 2,3,4,5-Tetrahydrodipicolinate. 2,3,4,5-Tetrahydrodipicolinate + NADP+ + H2O <=> (2S,4S)-4-Hydroxy-2,3,4,5-tetrahydrodipicolinate + NADPH + H+ (R04199, EC 1.17.1.8). Catalysed by 4-hydroxy-tetrahydrodipicolinate reductase: dapB.

[Other genes on the map]
asd (FAI37_08280): aspartate-semialdehyde dehydrogenase [K00133; EC 1.2.1.11]

Name of this pathway: Monobactam biosynthesis - Enterobacter bugandensis
KEGG pathway ebg00261
Class: Metabolism > Biosynthesis of other secondary metabolites
